Propanoyl-CoA degradation in Sphingomonas sinipercae

Class: Metabolic intermediate metabolism. Proteins placed by automatic annotation (unreviewed entries).

Sub-pathway: succinyl-CoA from propanoyl-CoA
Step 1 of 3: propionyl-CoA carboxylase (EC 6.4.1.3). Genes: G7078_07260 (A0A6G7ZNV6)
  propanoyl-CoA + hydrogencarbonate + ATP = (S)-methylmalonyl-CoA + ADP + phosphate + H(+) [RHEA:23720]
